Phaseic acid biosynthesis

Organism: Arabidopsis lyrata
Source: Plant Reactome R-ALY-1119609; GO: phaseic acid biosynthetic process (GO:0010379)

Inferred computationally, by protein orthology, from the curated rice pathway; names of forms and residue numbers follow that pathway's proteins.

Parent pathway: Secondary metabolism

Steps:

Step 1. (+)-abscisic acid 8'-hydroxylase
Reaction: ABA + NADPH + H+ + O2 → 8'-hydroxyabscisate + NADP+ + H2O
Compartment: cytosol
Catalysed by: (+)-abscisic acid 8'-hydroxylase, (+)-abscisic acid 8'-hydroxylase activity (EC 1.14.14.137)
Where:
  ABA = (+)-abscisate
  (+)-abscisic acid 8'-hydroxylase = any of Homologues of cytochrome P450 (LOC_OS02G47470.1), LOC9321370
  Homologues of cytochrome P450 (LOC_OS02G47470.1) = any of LOC9304019, Al_scaffold_0008_326

Participating genes (3): Al_scaffold_0008_326, LOC9304019, LOC9321370